Lipoprotein biosynthesis (diacylglyceryl transfer) in Streptomyces capillispiralis

Class: Protein modification. Proteins placed by automatic annotation (unreviewed entries).

Member: phosphatidylglycerol--prolipoprotein diacylglyceryl transferase (EC 2.5.1.145). Genes: lgt (FHX78_115218, A0A561TM54)
  L-cysteinyl-[prolipoprotein] + a 1,2-diacyl-sn-glycero-3-phospho-(1'-sn-glycerol) = an S-1,2-diacyl-sn-glyceryl-L-cysteinyl-[prolipoprotein] + sn-glycerol 1-phosphate + H(+) [RHEA:56712]
